# Novobiocin biosynthesis - Frankia alni
KEGG pathway fal00401
Organism: Frankia alni (Prokaryotes > Bacteria > Actinomycetota > Frankia)
Projected from a reference pathway through KEGG orthologs, so not all of it need apply to this organism.
Class: Metabolism > Biosynthesis of other secondary metabolites

Reactions
  L-Tyrosine <=> 3-(4-Hydroxyphenyl)pyruvate. L-Tyrosine + 2-Oxoglutarate <=> 3-(4-Hydroxyphenyl)pyruvate + L-Glutamate (R00734, EC 2.6.1.1, 2.6.1.9). Catalysed by aspartate aminotransferase: aspC (FRAAL1062); histidinol-phosphate aminotransferase: hisC (FRAAL5003).
  Prephenate => 3-(4-Hydroxyphenyl)pyruvate. Prephenate + NAD+ <=> 3-(4-Hydroxyphenyl)pyruvate + CO2 + NADH + H+ (R01728, EC 1.3.1.12). Catalysed by prephenate dehydrogenase: FRAAL2252.
